AGORA2 Anaerococcus prevotii ACS 065 V Col13: Sulfur metabolism
Organism: Anaerococcus prevotii ACS 065 V Col13
5 reactions and 11 genes.

reaction | equation | compartment | EC | gene rule | PMID
thiol-containing-reductant:hydroperoxide oxidoreductase | 2 Aryl thiol + Hydroperoxide <-> Water + alcohol + Oxidized thiol-containing reductant (R-S-S-R) | cytosol | - | WP_004835041.1 | -
2-mercaptoethanesulfonate,acetoacetate:NADP+ oxidoreductase | Acetoacetate + Coenzyme M + Nicotinamide adenine dinucleotide phosphate <-> Carbon dioxide + Nicotinamide adenine dinucleotide phosphate - reduced + 2-(2-Oxopropylthio)ethanesulfonate | cytosol | - | WP_004834459.1 | -
S-Methyl-3-phospho-1-thio-D-glycerate phosphohydrolase | Water + S-Methyl-3-phospho-1-thio-D-glycerate <-> proton + S-Methyl-1-thio-D-glycerate + hydrogenphosphate | cytosol | - | WP_004835471.1 or HMPREF9290_RS07145 | -
Thioredoxin reductase (EC 1.8.1.9) | proton + Nicotinamide adenine dinucleotide phosphate - reduced + Oxidized thioredoxin <-> Nicotinamide adenine dinucleotide phosphate + Reduced thioredoxin | cytosol | 1.8.1.9 | WP_004835030.1 or HMPREF9290_RS02980 or HMPREF9290_RS05255 | -
Thiosulfate thiol sulfurtransferase | 2 Reduced glutathione + thiosulfate(2-) <-> Oxidized glutathione + Hydrogen sulfide + Sulfite | cytosol | - | WP_004834256.1 or HMPREF9290_RS01920 or HMPREF9290_RS03325 or WP_004834696.1 | -